Organism: Aspergillus niger CBS 513.88. Proteins placed by automatic annotation (unreviewed entries).

Sub-pathway: prephenate from chorismate
Step 1 of 1: chorismate mutase (EC 5.4.99.5). Genes: An14g06010 (A2R3Z4)
  chorismate = prephenate [RHEA:13897]

Pathway: prephenate biosynthesis (metabolic intermediate biosynthesis) in Aspergillus niger CBS 513.88.
